Vitamin B6 metabolism in unclassified Alistipes (metagenomic species pangenome msp_0764)
Subsystem of Gut microbiome atlas model msp_0764, a genome-scale metabolic model of unclassified Alistipes (metagenomic species pangenome msp_0764). It holds 6 reactions.
The model file names no subsystems; reactions are grouped by the subsystem or pathway that their identifiers have in BiGG, VMH, KEGG or MetaCyc, so a group may be only a fragment of its pathway.

1. ATP:pyridoxal 5'-phosphotransferase (rxn00124), EC 2.7.1.35
   ATP + Pyridoxal => ADP + Pyridoxal phosphate  (cytosol)

2. 4-phospho-D-erythronate:NAD+ 2-oxidoreductase (rxn02939), EC 1.1.1.290
   NAD + 4-Phosphoerythronate <=> NADH + H+ + 2-Oxo-3-hydroxy-4-phosphobutanoate  (cytosol)

3. O-Phospho-4-hydroxy-L-threonine:2-oxoglutarate aminotransferase (rxn03445), EC 2.6.1.52
   2-Oxoglutarate + 4-(Phosphonooxy)-threonine <=> L-Glutamate + 2-Oxo-3-hydroxy-4-phosphobutanoate  (cytosol)

4. NAD-dependent threonine 4-phosphate dehydrogenase (rxn03951), EC 1.1.1.262
   NAD + 4-(Phosphonooxy)-threonine <=> NADH + H+ + 2-Amino-3-oxo-4-phosphonooxybutyrate  (cytosol)

5. rxn05116
   H+ + 2-Amino-3-oxo-4-phosphonooxybutyrate => CO2 + 3-Amino-2-oxopropyl phosphate  (cytosol)

6. pyridoxine 5'-phosphate synthase (rxn04070), EC 2.6.99.2
   1-deoxy-D-xylulose5-phosphate + 3-Amino-2-oxopropyl phosphate => 2 H2O + Phosphate + 2 H+ + Pyridoxine phosphate  (cytosol)